Organism: Punica granatum
Source: MapMan bin assignment (PLAZA 5.0)

Genes assigned to this bin (3):
- PGR004G0061
- PGR083G0798
- PGR119G1768

MapMan bin: Cell cycle organisation > germline development > male germ cell division > E3 ubiquitin protein ligase (APD)
Identifier: 13.7.1.4
Parent bin: Cell cycle organisation > germline development > male germ cell division
